Tetrahydrofolate biosynthesis in Arthrobacter psychrolactophilus

Class: Cofactor biosynthesis. Proteins placed by automatic annotation (unreviewed entries).

Sub-pathway: 2-amino-4-hydroxy-6-hydroxymethyl-7,8-dihydropteridine diphosphate from 7,8-dihydroneopterin triphosphate
Step 3 of 4: dihydroneopterin aldolase (EC 4.1.2.25). Genes: folB (CVS30_00575, A0A2V5JPA5)
  7,8-dihydroneopterin = 6-hydroxymethyl-7,8-dihydropterin + glycolaldehyde [RHEA:10540]
Step 4 of 4: 2-amino-4-hydroxy-6-hydroxymethyldihydropteridine diphosphokinase (EC 2.7.6.3). Genes: folK (CVS30_00580, A0A2V5IZV7)
  6-hydroxymethyl-7,8-dihydropterin + ATP = (7,8-dihydropterin-6-yl)methyl diphosphate + AMP + H(+) [RHEA:11412]

Sub-pathway: 7,8-dihydrofolate from 2-amino-4-hydroxy-6-hydroxymethyl-7,8-dihydropteridine diphosphate and 4-aminobenzoate
Step 1 of 2: dihydropteroate synthase (EC 2.5.1.15). Genes: folP (CVS30_00570, A0A2V5IWY7)
  (7,8-dihydropterin-6-yl)methyl diphosphate + 4-aminobenzoate = 7,8-dihydropteroate + diphosphate [RHEA:19949]

Sub-pathway: 5,6,7,8-tetrahydrofolate from 7,8-dihydrofolate
Step 1 of 1: dihydrofolate reductase (EC 1.5.1.3). Genes: CVS30_01995 (A0A2V5IUV3)
  (6S)-5,6,7,8-tetrahydrofolate + NADP(+) = 7,8-dihydrofolate + NADPH + H(+) [RHEA:15009]

Not placed at a step:
Other members. Genes: folP (CVS30_04200, A0A2V5ITM1)
